Pathway: Monobactam biosynthesis - Candidatus Thiocaldithrix dubininis
KEGG pathway tdu00261
Organism: Candidatus Thiocaldithrix dubininis (Prokaryotes > Bacteria > other Gammaproteobacteria > Thiocaldithrix)
Derived from the reference map by orthology, which does not show that the pathway is active here.
Class: Metabolism > Biosynthesis of other secondary metabolites

Monobactams are beta-lactam antibiotics containing a monocyclic beta-lactam nucleus, which is structurally different from penicillin and cephalosporin core structures with another fused ring. This diagram shows biosynthesis of nocardicin A, a naturally occurring monobactam, via the pentapeptide formed by condensation of L-4-hydroxyphenylglycine (L-pHPG), L-arginine and L-serine. Other naturally occurring monobactams are also shown but the biosynthetic pathway is not yet fully characterized. Sulfazecin and other 3-aminomonobactamic acid derivatives are derived from serine or threonine, and tabtoxinine-beta-lactam is a phytotoxin. Aztreonam, a synthetic monobactam originally isolated as SQ 26,180 from Chromobacterium violaceum, is the first clinically used monobactam.

Reactions
- L-Aspartate => 4-Phospho-L-aspartate. ATP + L-Aspartate <=> ADP + 4-Phospho-L-aspartate (R00480, EC 2.7.2.4). Catalysed by aspartate kinase: QJT80_03750.
- Sulfate => Adenylyl sulfate. ATP + Sulfate <=> Diphosphate + Adenylyl sulfate (R00529, EC 2.7.7.4). Catalysed by sulfate adenylyltransferase subunit 1: cysN (QJT80_06200); sulfate adenylyltransferase subunit 2: cysD (QJT80_06195); sulfate adenylyltransferase: QJT80_13940.
- Pyruvate + L-Aspartate 4-semialdehyde => (2S,4S)-4-Hydroxy-2,3,4,5-tetrahydrodipicolinate. L-Aspartate 4-semialdehyde + Pyruvate <=> (2S,4S)-4-Hydroxy-2,3,4,5-tetrahydrodipicolinate + H2O (R10147, EC 4.3.3.7). Catalysed by 4-hydroxy-tetrahydrodipicolinate synthase: dapA (QJT80_14930).
- (2S,4S)-4-Hydroxy-2,3,4,5-tetrahydrodipicolinate => 2,3,4,5-Tetrahydrodipicolinate. 2,3,4,5-Tetrahydrodipicolinate + NAD+ + H2O <=> (2S,4S)-4-Hydroxy-2,3,4,5-tetrahydrodipicolinate + NADH + H+ (R04198, EC 1.17.1.8). Catalysed by 4-hydroxy-tetrahydrodipicolinate reductase: dapB (QJT80_05995).
- (2S,4S)-4-Hydroxy-2,3,4,5-tetrahydrodipicolinate => 2,3,4,5-Tetrahydrodipicolinate. 2,3,4,5-Tetrahydrodipicolinate + NADP+ + H2O <=> (2S,4S)-4-Hydroxy-2,3,4,5-tetrahydrodipicolinate + NADPH + H+ (R04199, EC 1.17.1.8). Catalysed by 4-hydroxy-tetrahydrodipicolinate reductase: dapB.
- (S)-4-Hydroxymandelate => 4-Hydroxyphenylglyoxylate. (S)-4-Hydroxymandelate + Oxygen <=> 4-Hydroxyphenylglyoxylate + Hydrogen peroxide (R06633, EC 1.1.3.46). Catalysed by 4-hydroxymandelate oxidase: QJT80_07940.

Other genes on the map
- QJT80_03610: aspartate-semialdehyde dehydrogenase [K00133; EC 1.2.1.11]
- asd (QJT80_11750): aspartate-semialdehyde dehydrogenase [K00133; EC 1.2.1.11]
